Streptomycin biosynthesis in Escherichia marmotae
Subsystem of 1499973.35 (emmamglass/ProbioticsAndWomensHealth), a genome-scale metabolic model of Escherichia marmotae. It holds 7 reactions and 15 genes.
The model file names no subsystems; reactions are grouped by the subsystem or pathway that their identifiers have in BiGG, VMH, KEGG or MetaCyc, so a group may be only a fragment of its pathway.
The model names genes by KEGG entries, such as ema:C1192_22835. These are probably homologs, not this organism's own genes.

1. Myo-Inositol-1(Or 4)-Monophosphatase, EC 3.1.3.25
   Inositol 3-phosphate + H2O -> Phosphate + L-Inositol  (cytosol)
   Genes: ema:C1192_22835

2. myo-Inositol:NAD+ 2-oxidoreductase, EC 1.1.1.18
   NAD + L-Inositol <-> 2-Inosose + NADH + H+  (cytosol)
   Genes: phy:AJ81_08215

3. Hexokinase, EC 2.7.1.1, 2.7.1.2
   ATP + D-Glucose <-> ADP + H+ + D-glucose-6-phosphate  (cytosol)
   Genes: ptx:ABW99_20025 or aon:DEH84_11885 or myl:C3E77_01360 or ema:C1192_23510 or bgl:bglu_1g08040 or gym:GYMC10_4090 or hhl:Halha_2127 or lbn:LBUCD034_2113

4. Dttp:Alpha-D-Glucose-1-Phosphate Thymidylyltransferase, EC 2.7.7.24
   Glucose-1-phosphate + TTP <-> PPi + dTDPglucose  (cytosol)
   Genes: ect:ECIAI39_0976

5. Dtdp-Glucose 4,6-Dehydratase, EC 4.2.1.46
   dTDPglucose -> H2O + dTDP-4-oxo-6-deoxy-D-glucose  (cytosol)
   Genes: hma:rrnAC2178 or esz:FEM44_00060

6. dTDP-4-dehydro-6-deoxy-D-glucose 3,5-epimerase, EC 5.1.3.13
   dTDP-4-oxo-6-deoxy-D-glucose <-> dTDP-4-oxo-L-rhamnose  (cytosol)
   Genes: ecw:EcE24377A_2329

7. Dtdp-4-Dehydrorhamnose Reductase, EC 1.1.1.133
   NADPH + H+ + dTDP-4-oxo-L-rhamnose <-> dTDP-rhamnose + NADP  (cytosol)
   Genes: esz:FEM44_00055

Genes: ema:C1192_22835, ecw:EcE24377A_2329, phy:AJ81_08215, ptx:ABW99_20025, aon:DEH84_11885, myl:C3E77_01360, ema:C1192_23510, bgl:bglu_1g08040, gym:GYMC10_4090, hhl:Halha_2127, lbn:LBUCD034_2113, esz:FEM44_00055, hma:rrnAC2178, esz:FEM44_00060, ect:ECIAI39_0976